A KEGG organism pathway
Organism: Candidatus Melainabacteria bacterium MEL.A1 (Prokaryotes > Bacteria > Melainabacteria > unclassified Melainabacteria)
Derived from the reference map by orthology, which does not show that the pathway is active here.

Reaction sequence 1 (genes listed for only part of it)
Step 1: D-Fructose 6-phosphate => D-Glucosamine 6-phosphate. L-Glutamine + D-Fructose 6-phosphate <=> L-Glutamate + D-Glucosamine 6-phosphate (R00768, EC 2.6.1.16). Catalysed by glutamine---fructose-6-phosphate transaminase (isomerizing): BHV42_01390, BHV42_07810.
Step 2: D-Glucosamine 6-phosphate <=> alpha-D-Glucosamine 1-phosphate. Reaction R02060. No gene is listed for this step.
Step 3: alpha-D-Glucosamine 1-phosphate => N-Acetyl-alpha-D-glucosamine 1-phosphate. Acetyl-CoA + alpha-D-Glucosamine 1-phosphate <=> CoA + N-Acetyl-alpha-D-glucosamine 1-phosphate (R05332, EC 2.3.1.157). Catalysed by bifunctional UDP-N-acetylglucosamine pyrophosphorylase / glucosamine-1-phosphate N-acetyltransferase: BHV42_00530.
Step 4: N-Acetyl-alpha-D-glucosamine 1-phosphate => UDP-N-acetyl-alpha-D-glucosamine. UTP + N-Acetyl-alpha-D-glucosamine 1-phosphate <=> Diphosphate + UDP-N-acetyl-alpha-D-glucosamine (R00416, EC 2.7.7.23). Catalysed by bifunctional UDP-N-acetylglucosamine pyrophosphorylase / glucosamine-1-phosphate N-acetyltransferase: BHV42_00530.
Step 5: UDP-N-acetyl-alpha-D-glucosamine => UDP-N-acetyl-3-(1-carboxyvinyl)-D-glucosamine. Phosphoenolpyruvate + UDP-N-acetyl-alpha-D-glucosamine <=> UDP-N-acetyl-3-(1-carboxyvinyl)-D-glucosamine + Orthophosphate (R00660, EC 2.5.1.7). Catalysed by UDP-N-acetylglucosamine 1-carboxyvinyltransferase: BHV42_04960.
Step 6: UDP-N-acetyl-3-(1-carboxyvinyl)-D-glucosamine => UDP-N-acetylmuramate. UDP-N-acetylmuramate + NAD+ <=> UDP-N-acetyl-3-(1-carboxyvinyl)-D-glucosamine + NADH + H+ (R03191, EC 1.3.1.98). Catalysed by UDP-N-acetylmuramate dehydrogenase: BHV42_08380. Alternatively: UDP-N-acetylmuramate + NADP+ <=> UDP-N-acetyl-3-(1-carboxyvinyl)-D-glucosamine + NADPH + H+ (R03192, EC 1.3.1.98). Catalysed by UDP-N-acetylmuramate dehydrogenase: BHV42_08380.

Reaction sequence 2 (genes listed for only part of it)
Step 1: alpha-D-Glucose => alpha-D-Glucose 6-phosphate. ATP + alpha-D-Glucose <=> ADP + alpha-D-Glucose 6-phosphate (R01786, EC 2.7.1.2). Catalysed by glucokinase: BHV42_04320, BHV42_06445.
Step 2: alpha-D-Glucose 6-phosphate <=> D-Glucose 1-phosphate. D-Glucose 1-phosphate <=> alpha-D-Glucose 6-phosphate (R00959, EC 5.4.2.2). Catalysed by phosphoglucomutase: BHV42_00170; phosphomannomutase / phosphoglucomutase: BHV42_01210.
Step 3: D-Glucose 1-phosphate <=> UDP-glucose. Reaction R00289. No gene is listed for this step.

Reaction sequence 3 (genes listed for only part of it)
Step 1: UDP-glucose => UDP-glucuronate. UDP-glucose + H2O + 2 NAD+ <=> UDP-glucuronate + 2 NADH + 2 H+ (R00286, EC 1.1.1.22). Catalysed by UDPglucose 6-dehydrogenase: BHV42_02065.
Step 2: UDP-glucuronate => UDP-D-xylose. UDP-glucuronate <=> UDP-D-xylose + CO2 (R01384, EC 4.1.1.35). Catalysed by UDP-glucuronate decarboxylase: BHV42_06730.
Step 3: UDP-D-xylose <=> UDP-L-arabinose. Reaction R01473. No gene is listed for this step.

Reaction sequence 4 (genes listed for only part of it)
Step 1: D-Mannose => D-Mannose 6-phosphate. Reaction R01326. No gene is listed for this step.
Step 2: D-Mannose 6-phosphate <=> D-Mannose 1-phosphate (R01818, EC 5.4.2.8). Catalysed by phosphomannomutase / phosphoglucomutase: BHV42_01210.
Step 3: D-Mannose 1-phosphate <=> GDP-mannose. GTP + D-Mannose 1-phosphate <=> Diphosphate + GDP-mannose (R00885, EC 2.7.7.13). Catalysed by mannose-1-phosphate guanylyltransferase: BHV42_07190.

Further reactions
- 1,6-Anhydro-N-acetyl-beta-muramate => N-Acetylmuramic acid 6-phosphate. ATP + 1,6-Anhydro-N-acetyl-beta-muramate + H2O <=> ADP + N-Acetylmuramic acid 6-phosphate (R12755, EC 2.7.1.170). Catalysed by anhydro-N-acetylmuramic acid kinase: BHV42_00380.
- UDP-N-acetyl-alpha-D-glucosamine <=> UDP-N-acetyl-D-mannosamine (R00420, EC 5.1.3.14). Catalysed by UDP-N-acetylglucosamine 2-epimerase (non-hydrolysing): BHV42_01130.
- N-Acetyl-D-mannosamine 6-phosphate <=> N-Acetyl-D-glucosamine 6-phosphate. N-Acetyl-D-glucosamine 6-phosphate <=> N-Acetyl-D-mannosamine 6-phosphate (R02087, EC 5.1.3.9). Catalysed by N-acylglucosamine-6-phosphate 2-epimerase: BHV42_08930.
- N-Acetyl-D-glucosamine 6-phosphate => D-Glucosamine 6-phosphate. N-Acetyl-D-glucosamine 6-phosphate + H2O <=> D-Glucosamine 6-phosphate + Acetate (R02059, EC 3.5.1.25). Catalysed by N-acetylglucosamine-6-phosphate deacetylase: BHV42_03295.
- Chitobiose => N-Acetyl-D-glucosamine. Chitobiose + H2O <=> 2 N-Acetyl-D-glucosamine (R00022, EC 3.2.1.52). Catalysed by beta-N-acetylhexosaminidase: BHV42_04870.
- N-Acetylmuramic acid 6-phosphate <=> N-Acetyl-D-glucosamine 6-phosphate. (R)-Lactate + N-Acetyl-D-glucosamine 6-phosphate <=> N-Acetylmuramic acid 6-phosphate + H2O (R08555, EC 4.2.1.126). Catalysed by N-acetylmuramic acid 6-phosphate etherase: BHV42_03500.
- alpha-D-Glucose 6-phosphate <=> beta-D-Fructose 6-phosphate (R02740, EC 5.3.1.9). Catalysed by glucose-6-phosphate isomerase: BHV42_01345, BHV42_05755.
- alpha-D-Glucose 6-phosphate <=> D-Fructose 6-phosphate (R13199, EC 5.3.1.9). Catalysed by glucose-6-phosphate isomerase: BHV42_01345, BHV42_05755.
- D-Glucose 1-phosphate <=> ADP-glucose. ATP + D-Glucose 1-phosphate <=> Diphosphate + ADP-glucose (R00948, EC 2.7.7.27). Catalysed by glucose-1-phosphate adenylyltransferase: BHV42_00945.
- D-Glucose 1-phosphate => dTDP-glucose. dTTP + D-Glucose 1-phosphate <=> Diphosphate + dTDP-glucose (R02328, EC 2.7.7.24). Catalysed by glucose-1-phosphate thymidylyltransferase: BHV42_06690.

This pathway is Amino sugar and nucleotide sugar metabolism - Candidatus Melainabacteria bacterium MEL.A1.
KEGG pathway mbf00520
Class: Metabolism > Glycan biosynthesis and metabolism
